Selenocysteinyl-tRNA(Sec) biosynthesis in Sphingomonas aurantiaca

Class: Aminoacyl-tRNA biosynthesis. Proteins placed by automatic annotation (unreviewed entries).

Sub-pathway: L-seryl-tRNA(Sec) from L-serine and tRNA(Sec)
Step 1 of 1: serine--tRNA ligase (EC 6.1.1.11). Genes: serS (C8J26_2862, A0A2T5GL01)
  tRNA(Sec) + L-serine + ATP = L-seryl-tRNA(Sec) + AMP + diphosphate + H(+) [RHEA:42580]
  tRNA(Ser) + L-serine + ATP = L-seryl-tRNA(Ser) + AMP + diphosphate + H(+) [RHEA:12292]
